Organism: Lolium perenne

Inferred computationally, by protein orthology, from the curated rice pathway; names of forms and residue numbers follow that pathway's proteins.

Steps (the source gives no order; links and order are inferred where one step's product is used by another):

Reaction 1: conversion of active PHYA into inactive PHYA
Homologues of PrA (active) -> Homologues of PrA (inactive)
Location: cytosol
Where:
  Homologues of PrA = any of LOC127296668, LOC127300348, KYUSg_chr4.46889, LOC127293128
Followed by: step 3, step 2

Reaction 2: conversion of inactive PHYA into active PHYA
Homologues of PrA (inactive) -> Homologues of PrA (active)
Location: cytosol
Followed by: step 3, step 1

Reaction 3: translocation of PHYA from cytosol to nucleoplasm
Homologues of PrA [cytosol] -> Homologues of PfrA [nucleoplasm]
Where:
  Homologues of PfrA = any of LOC127296668, LOC127300348, KYUSg_chr4.46889, LOC127293128
Followed by: step 4

Reaction 4: Formation of PIF3:PhyA complex unde red light
KYUSg_chr3.19798 + Homologues of PfrA -> PIF3:PHYA
Location: nucleoplasm
Where:
  PIF3:PHYA = complex of KYUSg_chr3.19798, Homologues of PfrA
Followed by: step 7

Reaction 5: Expression of ELF3
Outputs: LOC127327929
Location: nucleoplasm
Followed by: step 11, step 6

Reaction 6: Expression of PRR95
Outputs: KYUSg_chr5.39884
Location: nucleoplasm
Negative regulators: LOC127327929
Followed by: step 7

Reaction 7: Expression of CCA1
Outputs: KYUSg_chr7.22855
Location: nucleoplasm
Activators (+): CK2 alpha:CK2 beta | PIF3:PHYA
Negative regulators: KYUSg_chr4.22853 | KYUSg_chr5.39884 | LOC127331323 | KYUSg_scaffold_6468.159
Where:
  CK2 alpha:CK2 beta = complex of CK2 beta, KYUSg_chr4.9098
  CK2 beta = any of KYUSg_chr1.25655, KYUSg_chr2.27075
Followed by: step 9, step 8

Reaction 8: Phosphorylation of CCA1
KYUSg_chr7.22855 + ATP -> ADP + phosphorylated KYUSg_chr7.22855
Location: nucleoplasm
Catalysed by: CK2 alpha:CK2 beta, protein serine/threonine kinase activity (EC 2.7.11.-)
Followed by: step 9

Reaction 9: Expression of PRR1/TOC1
Outputs: KYUSg_chr6.17273
Location: nucleoplasm
Activators (+): KYUSg_chr3.10002
Negative regulators: KYUSg_chr7.22855
Followed by: step 10, step 20

Reaction 10: Expression of CHE
Outputs: KYUSg_scaffold_6468.159
Location: nucleoplasm
Negative regulators: KYUSg_chr6.17273
Followed by: step 7

Reaction 11: Binding of COP1 to ELF3
LOC127305998 + LOC127327929 -> COP1:ELF3
Location: nucleoplasm
Where:
  COP1:ELF3 = complex of LOC127305998, LOC127327929
Followed by: step 12

Reaction 12: ubiquitin mediated degradation of GI protein
Inputs: KYUSg_chr3.10002
Location: nucleoplasm
Negative regulators: COP1:ELF3

Reaction 13: conversion of active PHYB into inactive PHYB
KYUSg_chr4.37581 (active) -> KYUSg_chr4.37581 (inactive)
Location: cytosol
Activators (+): Far-red light
Where:
  Far-red light = photon
Followed by: step 15, step 14

Reaction 14: conversion of inactive PHYB into active PHYB
KYUSg_chr4.37581 (inactive) -> KYUSg_chr4.37581 (active)
Location: cytosol
Activators (+): Red light
Negative regulators: LOC127327929
Where:
  Red light = photon
Followed by: step 15, step 13

Reaction 15: translocation of PHYB from cytosol to nucleoplasm
KYUSg_chr4.37581 [cytosol] -> KYUSg_chr4.37581 [nucleoplasm]
Followed by: step 16

Reaction 16: Formation of PIF3:PhyB complex under red light
KYUSg_chr3.19798 + KYUSg_chr4.37581 -> PIF3:PHYB
Location: nucleoplasm
Where:
  PIF3:PHYB = complex of KYUSg_chr3.19798, KYUSg_chr4.37581

Reaction 17: Activation of CRY
Outputs: CRY
Location: nucleoplasm
Activators (+): Blue light
Where:
  CRY = any of LOC127334395, LOC127307044
  Blue light = photon
Followed by: step 18

Reaction 18: Formation of COP1:SPA1 complex
LOC127305998 + LOC127327705 -> COP1:SPA1
Location: nucleoplasm
Negative regulators: CRY
Where:
  COP1:SPA1 = complex of LOC127305998, LOC127327705

Reaction 19: Stabilization of ZTL
ZTL + KYUSg_chr3.10002 -> ZTL:GI
Location: nucleoplasm
Catalysed by: ZTL, blue light photoreceptor activity
Where:
  ZTL = any of LOC127312377, LOC127308337
  ZTL:GI = complex of ZTL, KYUSg_chr3.10002
Followed by: step 20

Reaction 20: ubiquitin mediated degradation of TOC1
Inputs: KYUSg_chr6.17273
Location: nucleoplasm
Negative regulators: ZTL:GI

Reaction 21: Formation of FKF1:GI complex under blue light
LOC127294977 + KYUSg_chr3.10002 -> FKF1:GI
Location: nucleoplasm
Catalysed by: LOC127294977, blue light photoreceptor activity
Where:
  FKF1:GI = complex of LOC127294977, KYUSg_chr3.10002

Members (24): KYUSg_chr1.25655, KYUSg_chr2.27075, KYUSg_chr3.10002, KYUSg_chr3.19798, KYUSg_chr4.22853, KYUSg_chr4.37581, KYUSg_chr4.46889, KYUSg_chr4.9098, KYUSg_chr5.39884, KYUSg_chr6.17273, KYUSg_chr7.22855, KYUSg_scaffold_6468.159, LOC127293128, LOC127294977, LOC127296668, LOC127300348, LOC127305998, LOC127307044, LOC127308337, LOC127312377, LOC127327705, LOC127327929, LOC127331323, LOC127334395

Name of the pathway: Circadian rhythm
Plant Reactome R-LPR-8933811; GO: circadian rhythm (GO:0007623)